A KEGG organism pathway
Organism: Orbus mooreae (Prokaryotes > Bacteria > other Gammaproteobacteria > Orbus)
The steps and any description are KEGG's general ones. This genome's genes are matched to them by orthology.

Interactions and regulation (reference wiring, genes placed by orthology)
- beta-Lactam antibiotics inhibits RHO11_07420 [mrcA], mrdA, ftsI and the complex of RHO11_00375 [acrB] + RHO11_00380 [acrA] + tolC.
- beta-Lactam antibiotics indirectly activates RHO11_12780 [ampG].
- RHO11_12780 [ampG] indirectly activates nagZ/RHO11_12945 [nagZ].

Genes
- RHO11_12780: AmpG family muropeptide MFS transporter [K08218]
- nagZ (RHO11_03090): (GenBank) beta-N-acetylhexosaminidase [K01207; EC 3.2.1.52]
- RHO11_12945: glycoside hydrolase family 3 protein [K01207; EC 3.2.1.52]
- RHO11_06965: RNA ligase RtcB family protein [K18148]
- RHO11_00380: efflux RND transporter periplasmic adaptor subunit [K03585]
- RHO11_00375: efflux RND transporter permease subunit [K18138]
- tolC (RHO11_12825): (GenBank) outer membrane channel protein TolC [K12340]
- RHO11_07420: transglycosylase domain-containing protein [K05366; EC 2.4.99.28, 3.4.16.4]
- mrdA (RHO11_09505): (GenBank) penicillin-binding protein 2 [K05515; EC 3.4.16.4]
- ftsI (RHO11_05895): (GenBank) peptidoglycan glycosyltransferase FtsI [K03587; EC 3.4.16.4]

The pathway described above: beta-Lactam resistance - Orbus mooreae
KEGG pathway omo01501
Class: Human Diseases > Drug resistance: antimicrobial
